Pyruvate oxidation in Chromohalobacter salexigens DSM 3043

Genome GCF_000055785.1 (Gammaproteobacteria); 2 of 10 orthologous groups present.

- AceF, Pyruvate/2-oxoglutarate dehydrogenase complex, dihydrolipoamide acyltransferase (E2) component (COG0508; EC 2.3.1.12): CSAL_RS04370 (WP_011506159.1, 695 aa), CSAL_RS06195 (WP_011506519.1, 527 aa)
- AceE, Pyruvate dehydrogenase complex, dehydrogenase (E1) component (COG2609; EC 1.2.4.1): CSAL_RS04365 (WP_011506158.1, 896 aa)
Not found in this genome: AcoB (COG0022), PorA (COG0674), PorB (COG1013), PorG (COG1014), AcoA (COG1071), PorD (COG1144), PflD (COG1882), PDC1 (COG3961)
